Sterol Biosynthesis in Flavobacterium sinopsychrotolerans CGMCC 1 8704
Subsystem of EMBL GEMs Flavobacterium sinopsychrotolerans CGMCC 1 8704, a genome-scale metabolic model of Flavobacterium sinopsychrotolerans CGMCC 1 8704. It holds 3 reactions and 1 gene.
The model file names no subsystems; reactions are grouped by the subsystem or pathway that their identifiers have in BiGG, VMH, KEGG or MetaCyc, so a group may be only a fragment of its pathway.

- UTP + R Mevalonate -> H+ + UDP + R 5 Phosphomevalonate in the cytosol. Mevalonate kinase  utp (EC 2.7.1.36), no gene assigned.
- ATP + R 5 Phosphomevalonate -> ADP + R 5 Diphosphomevalonate in the cytosol. Phosphomevalonate kinase (EC 2.7.4.2), no gene assigned.
- ATP + R 5 Diphosphomevalonate -> ADP + CO2 + Isopentenyl diphosphate + Phosphate in the cytosol. Diphosphomevalonate decarboxylase (EC 4.1.1.33), encoded by WP_091172974.1.